Metabolic pathway of LDL, HDL and TG, including diseases
Organism: Bos taurus. WikiPathways WP4522.
This pathway was inferred from Homo sapiens pathway WP4522.gpml (WP4522_r137763) with a 90.0% conversion rate.
Classified as: triacylglycerol metabolic pathway; familial combined hyperlipidemia; cholesterol-ester transfer protein deficiency; lipoprotein metabolic pathway; familial combined hyperlipidemia pathway; familial lipoprotein lipase deficiency; Tangier disease; familial apolipoprotein C-II deficiency; abetalipoproteinemia; altered lipoprotein metabolic pathway; autosomal recessive hypercholesterolemia; hypobetalipoproteinemia; disease pathway

This pathway shows genetic disorders related to lipoprotein metabolism. Two plasmalipoproteins, LDL and HDL, and one plasma lipid, triglyceride (TG), play an important role in this pathway. Hydrophobic lipids and fat-soluble vitamins are normally transported to the site of their uptake by transporters called lipoproteins, and any deregulation of the plasma concentrations of these proteins can cause dyslipidemias. Disorders resulting from an enzyme deficiency are highlighted in pink. More details on the composition of the various lipoproteins in this pathway are visualised in WP3601.

This pathway was inspired by Chapter 43 of the book of Blau (ISBN 3642403360 (978-3642403361)).

How the pathway is wired:
- APOC2 -> Apolipoprotein C2 deficiency (dashed line)
- Intestine -> Chylomicron (APOC2, APOB, APOE) (catalysed by MTTP; linked disease: Abetalipoproteinemia; PMID 23475612, 8939939, 26224785, 25108285, 22236406)
- Intestine -> HDL3 (APOA1, APOA2)
- Chylomicron (APOC2, APOB, APOE) => Remnant (APOB, APOE) (catalysed by LPL; linked disease: Lipoprotein lipase deficiency)
- Remnant (APOB, APOE) -> Remnant receptor [liver]
- HDL3 (APOA1, APOA2) => HDL2 (APOA1) (catalysed by LIPG; linked disease: Hepatic lipase deficiency; Rhea 38497; PMID 23066022)
- HDL2 (APOA1) => HDL3 (APOA1, APOA2) (catalysed by LCAT; linked disease: Familial LCAT deficiency (partial); Familial LCAT deficiency (complete))
- HDL2 (APOA1) => SCARB1 [liver]
- HDL2 (APOA1) => (VLDL, APOB, APOC2, APOE)
- SCARB1 [liver] => HDL3 (APOA1, APOA2)
- SCARB1 [liver] -> Scavenger receptor B1 deficiency (dashed line)
- (VLDL, APOB, APOC2, APOE) => (IDL, APOB, APOE) (catalysed by LPL)
- (IDL, APOB, APOE) => (LDL, APOB) (catalysed by LIPC; linked disease: Hepatic lipase deficiency; Rhea 12046; PMID 11717312)
- (LDL, APOB) => LDLR [liver]
- LDLR [liver] => (VLDL, APOB, APOC2, APOE) (catalysed by MTTP; linked disease: Abetalipoproteinemia; PMID 23475612, 8939939, 26224785, 25108285, 22236406)
- LDLR [liver] -> Familial hypercholesterolemia heterozygous; Familial hypercholesterolemia homozygous (dashed line)
- APOB -> Hypobetalipoproteinemia (dashed line)
- APOE -> Dysbetalipoproteinemia (dashed line)
- APOA1 -> Apolipoprotein A-1 deficiency (dashed line)
- Cholesterol [cholesterol pool] -> ([Steroid biosynthesis (general overview)], [Classical steroidogenesis (including diseases)], [Alternative steroidogenesis (including diseases)]) (dashed line; Cholesterol is the precursor for steroid hormones.)
- Cholesterol [cell] -> [Vit. D pathway] (dashed line; Cholesterol is the precursor for Vitamin D.)
- Cell => HDL3 (APOA1, APOA2) (catalysed by ABCA1; linked disease: Tangier disease)
- Cholesterol [cholesterol pool] -> ([Oxysterols], [Bile acids]) (dashed line; Cholesterol is the precursor for Oxysterols and Bile acids.)
- ([Oxysterols], [Bile acids]) stimulates [Nuclear hormone receptors (involved in sterol metabolism)] (Oxysterols and Bile acids are activators of nuclear hormone receptors, which are involved in sterol metabolism.)
- APOB binds LDLR [cell] + Cholesterol pool (Cholesterol)
- APOB -> Familial defective apolipoprotein B (dashed line)
- (APOB, APOC2, APOE) => HDL2 (APOA1) (catalysed by CETP; linked disease: Cholesteryl ester transfer protein deficiency)
- LDLRAP1 [liver] -> Autosomal recessive hypercholesterolemia (dashed line)
- LDLRAP1 [liver] stimulates LDLR [liver]
- ANXA2 -| PCSK9 (PMID 24808179)
- PCSK9 modifies APOA2 (PMID 18039658)
- PCSK9 modifies APOE (PMID 18039658)
- PCSK9 modifies VLDL (PMID 18039658)
- PCSK9 binds LDLR [liver] (PMID 17215125)
- PCSK9 -> Autosomal dominant hypercholesterolemia; PCSK9 deficiency with low LDL (dashed line)

Also drawn, without a connecting line: Cyclic fatty acids

Members (15): LPL, LDLR, SCARB1, LCAT, LDLRAP1, LIPC, LIPG, ANXA2, MTTP, APOC2, ABCA1, APOB, APOE, APOA1, APOA2

Compounds: Cholesterol, Cyclic fatty acids, VLDL, IDL, LDL

Linked pathways: Oxysterols; Nuclear hormone receptors (involved in sterol metabolism); Vit. D pathway; Steroid biosynthesis (general overview); Classical steroidogenesis (including diseases); Alternative steroidogenesis (including diseases); Bile acids
Diagram labels: Legend; Cholesterol is the precursor for steroid hormones.; Disease; Metabolite; Biomarker; Protein; Pathway; Conversion; Stimulation; Catalysis; Connection to disease; Endocytosis; Liver
Notes on components:
- [Oxysterols]: "Oxysterols are oxygenated derivatives of cholesterol or its sterol precursors, e.g. 7-dehydrocholesterol (7-DHC) or desmosterol" [ PubMed 27068984].
- [Oxysterols]: See https://www.wikipathways.org/index.php/Pathway:WP4346 for mouse version (Human will be created at some point).
- SCARB1: SR-B1; AKA SCARB1; Receptor for HDL, mediating selective uptake of cholesteryl ether and HDL-dependent cholesterol efflux.
- LCAT: AKA Lecithin-cholesterol acyl transferase
- LDLRAP1: AKA Low density lipoprotein receptor adapter protein 1; ARH1
- LDLRAP1: "Adapter protein (clathrin-associated sorting protein (CLASP)) required for efficient endocytosis of the LDL receptor (LDLR) in polarized cells such as hepatocytes and lymphocytes, but not in non-polarized cells (fibroblasts). May be required for LDL binding and internalization but not for receptor clustering in coated pits. May facilitate the endocytocis of LDLR and LDLR-LDL complexes from coated pits by stabilizing the interaction between the receptor and the structural components of the pits. May also be involved in the internalization of other LDLR family members." [https://www.uniprot.org/uniprot/Q5SW96]
- LIPC: HL; EC 3.1.1.3
- LIPG: HL; EC 3.1.1.3 aka LIPC
- MTTP: MTP; "Catalyzes the transport of triglyceride, cholesteryl ester, and phospholipid between phospholipid surfaces. Required for the secretion of plasma lipoproteins that contain apolipoprotein B." [https://www.uniprot.org/uniprot/P55157]
- APOC2: C-II; AKA Apolipoprotein C2; cofactor for lipoprotein lipase (LPL) enzyme.
- Remnant receptor: "The chylomicron remnant receptor accepts apoE as a ligand. Chylomicron remnants are removed from the circulation exclusively by the liver, probably because these large complexes can penetrate the unique sinusoidal vascular space. The multifunctional, α2-macroglobulin/LDL receptor-related protein (LRP) is the chylomicron remnant receptor" [https://doi.org/10.1016/B978-1-4160-6189-2.00072-X]
- APOB: "Apolipoprotein B(apo B) occurs in the plasma in 2 main isoforms, ApoB48 and ApoB100. ApoB48 is generated when a stop codon (UAA) is created by RNA editing. As a result of the RNA editing, ApoB48 and ApoB100 share a common N-terminal sequence, but ApoB48 lacks ApoB100's C-terminal LDL receptor binding region. In fact, ApoB48 is so called because it constitutes 48% of the sequence for ApoB100. ApoB 48 is a unique protein to chylomicrons from the small intestine. After most of the lipids in the chylomicron have been absorbed, ApoB48 returns to the liver as part of the chylomicron remnant, where it is endocytosed and degraded." [https://en.wikipedia.org/wiki/Apolipoprotein_B]
- APOB: Synthesized in small intestine.
- APOB: Transcript ID: ENST00000233242.4
- APOE: E; AKA APo E, a ligand for receptor mediated endocytosis.
- VLDL: Very low-density lipoprotein (VLDL) is one of the two main TG (triglyceride or triacylglycerol) carrying lipoproteins, which are spheroidal macromolecular complexes responsible for transporting lipids through plasma.
- APOB: "Apoprotein B100 (ApoB-100) is embedded in the outer phospholipid layer of LDL particles." [https://en.wikipedia.org/wiki/LDL_receptor]
- APOB: Synthesized in liver.
- APOA1: A-I; AKA Apo A-I; activator of lecithin-cholesterol acyl transferase (LCAT).
- APOA2: A-II; AKA Apolipoprotein A-II
- IDL: Itermediate-density lipoprotein (IDL), physiologically a short lived species, containd around equimolar amounts of cholesterol and Triglycerides (TG).
- LDL: Low-density lipoprotein (LDL) is one of the two main cholesterol carrying lipoproteins, which are spheroidal macromolecular complexes responsible for transporting lipids through plasma.
- MTTP: "Catalyzes the transport of triglyceride, cholesteryl ester, and phospholipid between phospholipid surfaces. Required for the secretion of plasma lipoproteins that contain apolipoprotein B." [https://www.uniprot.org/uniprot/P55157]
Literature for components:
- [Oxysterols]: PMID 27068984
- SCARB1: PMID 26965621
- LDLRAP1: PMID 15728179
- ANXA2: PMID 24808179
- PCSK9: PMID 17215125
References:
- Walsh MT et al. (2015) Novel Abetalipoproteinemia Missense Mutation Highlights the Importance of the N-Terminal β-Barrel in Microsomal Triglyceride Transfer Protein Function. Circ Cardiovasc Genet. PMID 26224785
- Auwerx JH et al. (1989) Defective enzyme protein in lipoprotein lipase deficiency. Eur J Clin Invest. PMID 2511019
- Kathiresan S (2008) A PCSK9 missense variant associated with a reduced risk of early-onset myocardial infarction. N Engl J Med. PMID 18499582
- Miller SA et al. (2014) Novel missense MTTP gene mutations causing abetalipoproteinemia. Biochim Biophys Acta. PMID 25108285
- Dewey FE et al. (2017) Genetic and Pharmacologic Inactivation of ANGPTL3 and Cardiovascular Disease. N Engl J Med. PMID 28538136
- Blau Nenad et al. (2014) Physician's Guide to the Diagnosis, Treatment, and Follow-Up of Inherited Metabolic Diseases 9783642403361. ISBN 9783642403361
- Ly K et al. (2014) Annexin A2 reduces PCSK9 protein levels via a translational mechanism and interacts with the M1 and M2 domains of PCSK9. J Biol Chem. PMID 24808179
- Carlson LA et al. (1985) Evidence for deficiency of high density lipoprotein lecithin: cholesterol acyltransferase activity (alpha-LCAT) in fish eye disease. Acta Med Scand. PMID 4061122
- Poirier S et al. (2008) The proprotein convertase PCSK9 induces the degradation of low density lipoprotein receptor (LDLR) and its closest family members VLDLR and ApoER2. J Biol Chem. PMID 18039658
- Anchors JM et al. (1986) ApoE deficiency: markedly decreased levels of cellular ApoE mRNA. Biochem Biophys Res Commun. PMID 3004475
- Zanoni P et al. (2016) Rare variant in scavenger receptor BI raises HDL cholesterol and increases risk of coronary heart disease. Science. PMID 26965621
- Brousseau ME et al. (2004) Effects of an inhibitor of cholesteryl ester transfer protein on HDL cholesterol. N Engl J Med. PMID 15071125
- Griffiths WJ et al. (2016) Current trends in oxysterol research. Biochem Soc Trans. PMID 27068984
- Brunzell JD et al. (1983) Plasma lipoproteins in familial combined hyperlipidemia and monogenic familial hypertriglyceridemia. J Lipid Res. PMID 6403642
- Innerarity TL et al. (1987) Familial defective apolipoprotein B-100: low density lipoproteins with abnormal receptor binding. Proc Natl Acad Sci U S A. PMID 3477815
- Khatun I et al. (2013) Loss of both phospholipid and triglyceride transfer activities of microsomal triglyceride transfer protein in abetalipoproteinemia. J Lipid Res. PMID 23475612
- Breckenridge WC et al. (1982) Lipoprotein abnormalities associated with a familial deficiency of hepatic lipase. Atherosclerosis. PMID 6961921
- Haemmerle G et al. (2002) Hormone-sensitive lipase deficiency in mice causes diglyceride accumulation in adipose tissue, muscle, and testis. J Biol Chem. PMID 11717312
- Berger GM (1987) An incomplete form of familial lipoprotein lipase deficiency presenting with type I hyperlipoproteinemia. Am J Clin Pathol. PMID 3630977
- Abifadel M et al. (2003) Mutations in PCSK9 cause autosomal dominant hypercholesterolemia. Nat Genet. PMID 12730697
- Ajees AA et al. (2006) Crystal structure of human apolipoprotein A-I: insights into its protective effect against cardiovascular diseases. Proc Natl Acad Sci U S A. PMID 16452169
- Mishra SK et al. (2005) Functional dissection of an AP-2 beta2 appendage-binding sequence within the autosomal recessive hypercholesterolemia protein. J Biol Chem. PMID 15728179
- Assmann G et al. (1977) The lipoprotein abnormality in Tangier disease: quantitation of A apoproteins. J Clin Invest. PMID 190272
- Horton JD et al. (2007) Molecular biology of PCSK9: its role in LDL metabolism. Trends Biochem Sci. PMID 17215125
- Glueck CJ et al. (1975) Familial hyperalphalipoproteinemia. Arch Intern Med. PMID 168823
- Hegele RA (2009) Plasma lipoproteins: geneticinfluences and clinical implications. Nat Rev Genet. PMID 19139765
- Lee J et al. (2014) Abetalipoproteinemia and homozygous hypobetalipoproteinemia: a framework for diagnosis and management. J Inherit Metab Dis. PMID 24288038
- Baggio G et al. (1986) Apolipoprotein C-II deficiency syndrome. Clinical features, lipoprotein characterization, lipase activity, and correction of hypertriglyceridemia after apolipoprotein C-II administration in two affected patients. J Clin Invest. PMID 3944267
- Higgins MJ et al. (1975) A new type of familial hypercholesterolaemia. Lancet. PMID 52771
- Brunham LR et al. (2011) Novel mutations in scavenger receptor BI associated with high HDL cholesterol in humans. Clin Genet. PMID 21480869
- Rehberg EF et al. (1996) A novel abetalipoproteinemia genotype. Identification of a missense mutation in the 97-kDa subunit of the microsomal triglyceride transfer protein that prevents complex formation with protein disulfide isomerase. J Biol Chem. PMID 8939939
- Di Filippo M et al. (2012) Molecular and functional analysis of two new MTTP gene mutations in an atypical case of abetalipoproteinemia. J Lipid Res. PMID 22236406
- Eichmann TO et al. (2012) Studies on the substrate and stereo/regioselectivity of adipose triglyceride lipase, hormone-sensitive lipase, and diacylglycerol-O-acyltransferases. J Biol Chem. PMID 23066022
- Frohlich J et al. (1982) Detection of heterozygotes for familial lecithin: cholesterol acyltransferase (LCAT) deficiency. Am J Hum Genet. PMID 6805319
- Al-Kateb H et al. (2002) Mutation in the ARH gene and a chromosome 13q locus influence cholesterol levels in a new form of digenic-recessive familial hypercholesterolemia. Circ Res. PMID 12016260
- Allen JM et al. (1980) Cadiovascular complications of homozygous familial hypercholesterolaemia. Br Heart J. PMID 7426196
- Assmann G et al. (1977) Isolation and characterization of an abnormal high density lipoprotein in Tangier Diesase. J Clin Invest. PMID 194920
- Albers JJ et al. (1981) Familial lecithin-cholesterol acyltransferase: identification of heterozygotes with half-normal enzyme activity and mass. Hum Genet. PMID 7327552